D-serine degradation

Organism: Zea mays CML322
Source: MaizeGDB_E2P2_CML322 E2P2 pathway table (computationally predicted pathway/genome database)

Identifier: PWY0-1535
Pathway class: D-Amino Acid Degradation
Linked pathways: D-serine -> serine racemization
Evidence in the reference record: experimental

Steps:
1. D-serine => 2-aminoprop-2-enoate + H2O (RXN-15581)
   no enzyme is linked to this step in the database
2. 2-aminoprop-2-enoate => 2-iminopropanoate (RXN-15124; spontaneous)
3. 2-iminopropanoate + H2O => pyruvate + ammonium (EC 3.5.99.10; RXN-15127; spontaneous)
   enzyme: 2-iminobutanoate/2-iminopropanoate deaminase, encoded by Zm00025ab335010

Genes (1): Zm00025ab335010
